L-cysteine biosynthesis in Streptomyces coelicolor A3(2)

Class: Amino-acid biosynthesis. Proteins placed by automatic annotation (unreviewed entries).

Sub-pathway: L-cysteine from L-homocysteine and L-serine
Step 1 of 2: cystathionine beta-synthase (EC 4.2.1.22). Genes: SCO3077 (Q9KZ71)
  L-homocysteine + L-serine = L,L-cystathionine + H2O [RHEA:10112]
